A KEGG organism pathway
Organism: Thalassolituus oleivorans MIL-1 (Prokaryotes > Bacteria > other Gammaproteobacteria > Thalassolituus)
Derived from the reference map by orthology, which does not show that the pathway is active here.

## Reactions
- Phenylpyruvate <=> L-Phenylalanine. L-Phenylalanine + 2-Oxoglutarate <=> Phenylpyruvate + L-Glutamate (R00694, EC 2.6.1.1, 2.6.1.9). Catalysed by aspartate aminotransferase: TOL_2257; histidinol-phosphate aminotransferase: TOL_2287, TOL_3086.
- 2-Phenylacetamide => Phenylacetic acid. 2-Phenylacetamide + H2O <=> Phenylacetic acid + Ammonia (R02540, EC 3.5.1.4). Catalysed by amidase: TOL_1384, TOL_2677.
- L-Phenylalanine => 2-Phenylacetamide. L-Phenylalanine + Oxygen <=> 2-Phenylacetamide + CO2 (R00698, EC 1.11.1.21). Catalysed by catalase-peroxidase: TOL_3507.

The pathway described above: Phenylalanine metabolism - Thalassolituus oleivorans MIL-1
KEGG pathway tol00360
Class: Metabolism > Amino acid metabolism
